Response to iron deficiency

Organism: Oryza brachyantha
Source: Plant Reactome R-OBR-9025714

Inferred computationally, by protein orthology, from the curated rice pathway; names of forms and residue numbers follow that pathway's proteins.

Parent pathway: Inorganic nutrients metabolism
Contains the pathways:
- Mugineic acid biosynthesis (followed by: Iron uptake and transport in root vascular system)
- Iron uptake and transport in root vascular system

Participating genes (sub-pathways included) (14): LOC102709077, LOC102712118, LOC102719342, LOC102721181, OB01G22020, OB01G23310, OB02G33330, OB03G19970, OB03G24570, OB03G24590, OB03G36240, OB03G36250, OB04G27330, OB07G24340